A KEGG organism pathway
Organism: Streptomyces stoeckheimensis (Prokaryotes > Bacteria > Actinomycetota > Streptomyces)
Derived from the reference map by orthology, which does not show that the pathway is active here.
Only part of this genome's gene assignments is listed here.

Genes
ligA (ACE1OC_12705): DNA ligase (NAD+) [K01972; EC 6.5.1.2]
ligA (ACE1OC_38220): DNA ligase (NAD+) [K01972; EC 6.5.1.2]
ligA (ACE1OC_40195): DNA ligase (NAD+) [K01972; EC 6.5.1.2]
polA (ACE1OC_30335): DNA polymerase I [K02335; EC 2.7.7.7]
pcrA (ACE1OC_16320): DNA helicase PcrA [K03657; EC 5.6.2.4]
uvrB (ACE1OC_30480): excinuclease ABC subunit B [K03702]
mfd (ACE1OC_24805): transcription-repair coupling factor (superfamily II helicase) [K03723; EC 5.6.2.4]

This pathway is Nucleotide excision repair - Streptomyces stoeckheimensis.
KEGG pathway ssto03420
Class: Genetic Information Processing > Replication and repair
